Organism: Physcomitrium patens
Source: MapMan bin assignment (PLAZA 5.0)

Genes assigned to this bin (3):
- LOC112283252 (cytochrome b-c1 complex subunit 7-2, mitochondrial)
- LOC112287703 (cytochrome b-c1 complex subunit 7-2, mitochondrial)
- LOC112277179 (cytochrome b-c1 complex subunit 7-2, mitochondrial)

MapMan bin: Cellular respiration > oxidative phosphorylation > cytochrome c reductase complex > component QCR7
Identifier: 2.4.3.6
Parent bin: Cellular respiration > oxidative phosphorylation > cytochrome c reductase complex
